EMBL GEMs Xanthomonas citri pv vignicola CFBP7111: Pentose phosphate pathway
Organism: Xanthomonas citri pv vignicola CFBP7111
14 reactions and 12 genes.
The model file names no subsystems; reactions are grouped by the subsystem or pathway that their identifiers have in BiGG, VMH, KEGG or MetaCyc, so a group may be only a fragment of its pathway.

1. Glucose 6-phosphate dehydrogenase (G6PDH2r), EC 1.1.1.49
   D-Glucose 6-phosphate + NADP+ <-> 6-phospho-D-glucono-1,5-lactone + H+ + NADPH  (cytosol)
   Genes: WP_007963520.1 or WP_089111422.1

2. 6-phosphogluconolactonase (PGL), EC 3.1.1.31
   6-phospho-D-glucono-1,5-lactone + H2O -> 6-Phospho-D-gluconate + H+  (cytosol)
   Genes: WP_007963523.1

3. 6-phosphogluconate dehydratase (EDD), EC 4.2.1.12
   6-Phospho-D-gluconate -> 2-Dehydro-3-deoxy-D-gluconate 6-phosphate + H2O  (cytosol)
   Genes: WP_007963533.1

4. 2-dehydro-3-deoxy-phosphogluconate aldolase (EDA), EC 4.1.2.55
   2-Dehydro-3-deoxy-D-gluconate 6-phosphate -> Glyceraldehyde 3-phosphate + Pyruvate  (cytosol)
   Genes: WP_089112451.1

5. Transaldolase (TALA), EC 2.2.1.2
   Glyceraldehyde 3-phosphate + Sedoheptulose 7-phosphate <-> D-Erythrose 4-phosphate + D-Fructose 6-phosphate  (cytosol)
   Genes: WP_089113003.1

6. Sedoheptulose 1,7-bisphosphate D-glyceraldehyde-3-phosphate-lyase (FBA3), EC 4.1.2.13
   Sedoheptulose 1,7-bisphosphate <-> Dihydroxyacetone phosphate + D-Erythrose 4-phosphate  (cytosol)

7. Transketolase (TKT2), EC 2.2.1.1
   D-Erythrose 4-phosphate + D-Xylulose 5-phosphate <-> D-Fructose 6-phosphate + Glyceraldehyde 3-phosphate  (cytosol)
   Genes: WP_089111824.1

8. Transketolase (TKT1), EC 2.2.1.1
   Alpha-D-Ribose 5-phosphate + D-Xylulose 5-phosphate <-> Glyceraldehyde 3-phosphate + Sedoheptulose 7-phosphate  (cytosol)
   Genes: WP_089111824.1

9. Phosphofructokinase (s7p) (PFK_3), EC 2.7.1.11
   ATP + Sedoheptulose 7-phosphate -> ADP + H+ + Sedoheptulose 1,7-bisphosphate  (cytosol)
   Genes: WP_089111796.1

10. Phosphogluconate dehydrogenase (GND), EC 1.1.1.44
   6-Phospho-D-gluconate + NADP+ -> CO2 + NADPH + D-Ribulose 5-phosphate  (cytosol)
   Genes: WP_007968549.1

11. Ribulose 5-phosphate 3-epimerase (RPE), EC 5.1.3.1
   D-Ribulose 5-phosphate <-> D-Xylulose 5-phosphate  (cytosol)
   Genes: WP_003483039.1

12. Ribose-5-phosphate isomerase (RPI), EC 5.3.1.6
   Alpha-D-Ribose 5-phosphate <-> D-Ribulose 5-phosphate  (cytosol)
   Genes: WP_007967672.1

13. Glucose 6 phosphate isomerase (G6PI), EC 5.3.1.9
   D-Glucose 6-phosphate <-> Beta D glucose 6 phosphate  (cytosol)
   Genes: WP_089112560.1

14. Beta-D-Glucose-6-phosphate NADP+ 1-oxoreductase (G6PBDH), EC 1.1.1.49
   NADP+ + Beta D glucose 6 phosphate -> 6-phospho-D-glucono-1,5-lactone + H+ + NADPH  (cytosol)
   Genes: WP_007963520.1 or WP_089111422.1